Auxin transport

Organism: Citrus clementina
Source: Plant Reactome R-CCL-8868860; GO: auxin transport (GO:0060918)

Inferred computationally, by protein orthology, from the curated rice pathway; names of forms and residue numbers follow that pathway's proteins.

Parent pathway: Hormone signaling, transport, and metabolism
Child pathways:
- Polar auxin transport
- Intracellular auxin transport

Participating genes (sub-pathways included) (14): CICLE_v10003961mg, CICLE_v10013526mg, LOC18036506, LOC18038948, LOC18039929, LOC18040054, LOC18041054, LOC18041487, LOC18041942, LOC18045266, LOC18045919, LOC18046904, LOC18053574, LOC18053902